Organism: Solanum lycopersicum
Source: MapMan bin assignment (MapMan store resource 539)

Ribokinase (1):
- LOC101251203 (ribokinase)

MapMan bin: Carbohydrate metabolism > ribose metabolism
Identifier: 3.8
Parent bin: Carbohydrate metabolism
Child terms with annotated genes: Carbohydrate metabolism > ribose metabolism > ribokinase (1)
